One subsystem of Pedobacter_sp__Leaf194_SEED_model (roschlec/phdproject), a genome-scale metabolic model of Pedobacter sp. Leaf194: 4 reactions and 5 genes.
The model file names no subsystems; reactions are grouped by the subsystem or pathway that their identifiers have in BiGG, VMH, KEGG or MetaCyc, so a group may be only a fragment of its pathway.

1. UDP-N-acetylmuramate:L-alanine ligase (ADP-forming), EC 6.3.2.8
   ATP + L-Alanine + UDP-MurNAc → ADP + Phosphate + H+ + UDP-N-acetylmuramoyl-L-alanine  (cytosol_0)
   Genes: fig|1736297.5.peg.2786

2. UDP-N-acetylmuramoyl-L-alanine:D-glutamate ligase(ADP-forming), EC 6.3.2.9
   ATP + D-Glutamate + UDP-N-acetylmuramoyl-L-alanine → ADP + Phosphate + H+ + UDP-N-acetylmuramoyl-L-alanyl-D-glutamate  (cytosol_0)
   Genes: fig|1736297.5.peg.2789

3. glutamate racemase, EC 5.1.1.3
   L-Glutamate ⇌ D-Glutamate  (cytosol_0)
   Genes: fig|1736297.5.peg.1399 or fig|1736297.5.peg.574

4. D glutamate hydro lyase cyclizing 5 oxo D proline forming, EC 4.2.1.48
   D-Glutamate ⇌ H2O + 5-Oxo-D-proline  (cytosol_0)
   Genes: fig|1736297.5.peg.2397

Subsystem: D-Glutamine and D-glutamate metabolism